Pathway: Riboflavin metabolism - Paraglaciecola mesophila
KEGG pathway pmes00740
Organism: Paraglaciecola mesophila (Prokaryotes > Bacteria > other Gammaproteobacteria > Paraglaciecola)
Genes are placed on KEGG's reference pathway by orthology. The organism may not use every step.
Class: Metabolism > Metabolism of cofactors and vitamins

## Riboflavin biosynthesis, plants and bacteria, GTP => riboflavin/FMN/FAD (module M00125, complete in this genome)
(1) GTP => 2,5-Diamino-6-(5-phospho-D-ribosylamino)pyrimidin-4(3H)-one. GTP + 4 H2O <=> Formate + 2,5-Diamino-6-(5-phospho-D-ribosylamino)pyrimidin-4(3H)-one + 2 Orthophosphate (R00425, EC 3.5.4.25). Catalysed by GTP cyclohydrolase II: FX988_02263; 3,4-dihydroxy 2-butanone 4-phosphate synthase / GTP cyclohydrolase II: FX988_01390.
(2) 2,5-Diamino-6-(5-phospho-D-ribosylamino)pyrimidin-4(3H)-one => 5-Amino-6-(5'-phosphoribosylamino)uracil. 2,5-Diamino-6-(5-phospho-D-ribosylamino)pyrimidin-4(3H)-one + H2O <=> 5-Amino-6-(5'-phosphoribosylamino)uracil + Ammonia (R03459, EC 3.5.4.26). Catalysed by diaminohydroxyphosphoribosylaminopyrimidine deaminase / 5-amino-6-(5-phosphoribosylamino)uracil reductase: FX988_01392.
(3) 5-Amino-6-(5'-phosphoribosylamino)uracil => 5-Amino-6-(5'-phospho-D-ribitylamino)uracil. 5-Amino-6-(5'-phospho-D-ribitylamino)uracil + NADP+ <=> 5-Amino-6-(5'-phosphoribosylamino)uracil + NADPH + H+ (R03458, EC 1.1.1.193). Catalysed by diaminohydroxyphosphoribosylaminopyrimidine deaminase / 5-amino-6-(5-phosphoribosylamino)uracil reductase: FX988_01392.
(4) 5-Amino-6-(5'-phospho-D-ribitylamino)uracil => 5-Amino-6-(1-D-ribitylamino)uracil. 5-Amino-6-(5'-phospho-D-ribitylamino)uracil + H2O <=> 5-Amino-6-(1-D-ribitylamino)uracil + Orthophosphate (R07280, EC 3.1.3.104). Catalysed by FMN hydrolase / 5-amino-6-(5-phospho-D-ribitylamino)uracil phosphatase: FX988_02411.
(5) New starting compound: D-Ribulose 5-phosphate => L-3,4-Dihydroxybutan-2-one 4-phosphate. D-Ribulose 5-phosphate <=> L-3,4-Dihydroxybutan-2-one 4-phosphate + Formate (R07281, EC 4.1.99.12). Catalysed by 3,4-dihydroxy 2-butanone 4-phosphate synthase / GTP cyclohydrolase II: FX988_01390.
(6) 5-Amino-6-(1-D-ribitylamino)uracil + L-3,4-Dihydroxybutan-2-one 4-phosphate => 6,7-Dimethyl-8-(D-ribityl)lumazine. 5-Amino-6-(1-D-ribitylamino)uracil + L-3,4-Dihydroxybutan-2-one 4-phosphate <=> 6,7-Dimethyl-8-(D-ribityl)lumazine + 2 H2O + Orthophosphate (R04457, EC 2.5.1.78). Catalysed by 6,7-dimethyl-8-ribityllumazine synthase: FX988_01389.
(7) 6,7-Dimethyl-8-(D-ribityl)lumazine => Riboflavin. 2 6,7-Dimethyl-8-(D-ribityl)lumazine <=> Riboflavin + 5-Amino-6-(1-D-ribitylamino)uracil (R00066, EC 2.5.1.9). Catalysed by riboflavin synthase: FX988_01391.
(8) Riboflavin => FMN. ATP + Riboflavin <=> ADP + FMN (R00549, EC 2.7.1.26). Catalysed by riboflavin kinase / FMN adenylyltransferase: FX988_03730.
(9) FMN => FAD. ATP + FMN <=> Diphosphate + FAD (R00161, EC 2.7.7.2). Catalysed by riboflavin kinase / FMN adenylyltransferase: FX988_03730.

## Further reactions
- FMN => Riboflavin. FMN + H2O <=> Riboflavin + Orthophosphate (R00548, EC 3.1.3.102, 3.1.3.2). Catalysed by tartrate-resistant acid phosphatase type 5: FX988_02577; FMN hydrolase / 5-amino-6-(5-phospho-D-ribitylamino)uracil phosphatase: FX988_02411.
- Riboflavin => Reduced riboflavin. Reduced riboflavin + NADP+ <=> Riboflavin + NADPH + H+ (R05707, EC 1.5.1.41). Catalysed by NAD(P)H-flavin reductase: FX988_01736.
- FMN => Reduced FMN. Reduced FMN + NAD+ <=> FMN + NADH + H+ (R05705, EC 1.5.1.41). Catalysed by NAD(P)H-flavin reductase: FX988_01736.
- Riboflavin => Reduced riboflavin. Reduced riboflavin + NAD+ <=> Riboflavin + NADH + H+ (R09750, EC 1.5.1.41). Catalysed by NAD(P)H-flavin reductase: FX988_01736.
- Dimethylallyl diphosphate => Dimethylallyl phosphate. Dimethylallyl diphosphate + H2O <=> Dimethylallyl phosphate + Orthophosphate (R12896, EC 3.6.1.-). Catalysed by ADP-ribose diphosphatase: FX988_02152, FX988_01112.

## Modules complete in this genome
- Riboflavin biosynthesis, plants and bacteria, GTP => riboflavin/FMN/FAD (M00125)
